Organism: Cyanidioschyzon merolae
Source: MapMan bin assignment (Mercator4 X4, Ensembl Plants 39)

BIG-type (1):
- CYME_CMO355C (guanine nucleotide exchange factor)

MapMan bin: Vesicle trafficking > Coat protein I (COPI) coatomer machinery > ARF-GTPase guanyl-nucleotide exchange factor (ARF-GEF) activities
Identifier: 22.3.3
Parent bin: Vesicle trafficking > Coat protein I (COPI) coatomer machinery
Child terms with annotated genes: Vesicle trafficking > Coat protein I (COPI) coatomer machinery > ARF-GTPase guanyl-nucleotide exchange factor (ARF-GEF) activities > BIG-type ARF-GEF factor (1)
